Organism: Marinomonas pollencensis. Proteins placed by automatic annotation (unreviewed entries).

Sub-pathway: L-cysteine from L-serine
Step 1 of 2: serine O-acetyltransferase (EC 2.3.1.30). Genes: DFP81_107146 (A0A3E0DK16)
  L-serine + acetyl-CoA = O-acetyl-L-serine + CoA [RHEA:24560]
Step 2 of 2: cysteine synthase (EC 2.5.1.47). Genes: DFP81_101483 (A0A3E0DTP2), DFP81_102401 (A0A3E0DUR1)
  O-acetyl-L-serine + hydrogen sulfide = L-cysteine + acetate [RHEA:14829]

Pathway: L-cysteine biosynthesis (amino-acid biosynthesis) in Marinomonas pollencensis.
